Regulon: PGSC0003DMG400000786 targets
Species: Solanum tuberosum
Database: PlantRegMap
Method: promoter scan with the factor's binding motif, no further support

Genes with the motif in their promoter (887):
PGSC0003DMG400024953, PGSC0003DMG400027701, PGSC0003DMG400012964, PGSC0003DMG400015531, PGSC0003DMG400046473, PGSC0003DMG402022238, PGSC0003DMG402005821, PGSC0003DMG400001186, PGSC0003DMG400001459, PGSC0003DMG400046898, PGSC0003DMG400016770, PGSC0003DMG400026568, PGSC0003DMG400046587, PGSC0003DMG400025247, PGSC0003DMG400021560, PGSC0003DMG400023966, PGSC0003DMG400006812, PGSC0003DMG400002199, PGSC0003DMG400009062, PGSC0003DMG402013636, PGSC0003DMG402030515, PGSC0003DMG400013981, PGSC0003DMG400045703, PGSC0003DMG400024912, PGSC0003DMG400034342,
PGSC0003DMG400029559, PGSC0003DMG400009068, PGSC0003DMG400012078, PGSC0003DMG400025769, PGSC0003DMG400022976, PGSC0003DMG400024070, PGSC0003DMG400026565, PGSC0003DMG400026386, PGSC0003DMG400026909, PGSC0003DMG400018389, PGSC0003DMG400039787, PGSC0003DMG400000978, PGSC0003DMG400007702, PGSC0003DMG400046838, PGSC0003DMG400000184, PGSC0003DMG400019625, PGSC0003DMG401026315, PGSC0003DMG400032792, PGSC0003DMG400014756, PGSC0003DMG400018147, PGSC0003DMG400021720, PGSC0003DMG400016603, PGSC0003DMG400041750, PGSC0003DMG400007141, PGSC0003DMG400004762,
PGSC0003DMG402023448, PGSC0003DMG400043484, PGSC0003DMG402020059, PGSC0003DMG400037009, PGSC0003DMG400030588, PGSC0003DMG400008506, PGSC0003DMG400000572, PGSC0003DMG400040883, PGSC0003DMG400029901, PGSC0003DMG400000395, PGSC0003DMG400026470, PGSC0003DMG400006775, PGSC0003DMG400009994, PGSC0003DMG400033905, PGSC0003DMG400024627, PGSC0003DMG400031485, PGSC0003DMG400016453, PGSC0003DMG400005427, PGSC0003DMG403024767, PGSC0003DMG400006152, PGSC0003DMG400003953, PGSC0003DMG400040780, PGSC0003DMG400012899, PGSC0003DMG400015693, PGSC0003DMG400043011,
PGSC0003DMG400008562, PGSC0003DMG400015474, PGSC0003DMG400020066, PGSC0003DMG400016527, PGSC0003DMG402029143, PGSC0003DMG400017693, PGSC0003DMG400012971, PGSC0003DMG400025132, PGSC0003DMG400017886, PGSC0003DMG400045077, PGSC0003DMG400029941, PGSC0003DMG400024102, PGSC0003DMG400043677, PGSC0003DMG400018358, PGSC0003DMG400038199, PGSC0003DMG400030785, PGSC0003DMG400042236, PGSC0003DMG400011332, PGSC0003DMG400014405, PGSC0003DMG400017723, PGSC0003DMG400024693, PGSC0003DMG400043796, PGSC0003DMG400031346, PGSC0003DMG400011341, PGSC0003DMG400004995,
PGSC0003DMG401012435, PGSC0003DMG400042882, PGSC0003DMG400028503, PGSC0003DMG400046555, PGSC0003DMG400025781, PGSC0003DMG401007970, PGSC0003DMG400019574, PGSC0003DMG400004674, PGSC0003DMG400039851, PGSC0003DMG400026185, PGSC0003DMG400000933, PGSC0003DMG400032132, PGSC0003DMG400015465, PGSC0003DMG400040383, PGSC0003DMG400025030, PGSC0003DMG400045648, PGSC0003DMG400001404, PGSC0003DMG400010635, PGSC0003DMG400000728, PGSC0003DMG400015330, PGSC0003DMG400001547, PGSC0003DMG400023816, PGSC0003DMG400015364, PGSC0003DMG400046430, PGSC0003DMG401000111,
PGSC0003DMG400030683, PGSC0003DMG400008208, PGSC0003DMG400029472, PGSC0003DMG400015357, PGSC0003DMG400042300, PGSC0003DMG400022902, PGSC0003DMG400005140, PGSC0003DMG402002428, PGSC0003DMG400019234, PGSC0003DMG400028400, PGSC0003DMG400044065, PGSC0003DMG400009913, PGSC0003DMG400042235, PGSC0003DMG400002759, PGSC0003DMG400007841, PGSC0003DMG400031149, PGSC0003DMG400038942, PGSC0003DMG400029221, PGSC0003DMG400028401, PGSC0003DMG400023054, PGSC0003DMG400046196, PGSC0003DMG402024957, PGSC0003DMG400026638, PGSC0003DMG400027445, PGSC0003DMG400009951,
PGSC0003DMG400035564, PGSC0003DMG400044562, PGSC0003DMG400000023, PGSC0003DMG400013258, PGSC0003DMG400029839, PGSC0003DMG400008029, PGSC0003DMG400036597, PGSC0003DMG400007129, PGSC0003DMG400004429, PGSC0003DMG400029467, PGSC0003DMG400009257, PGSC0003DMG400000059, PGSC0003DMG400012213, PGSC0003DMG400010517, PGSC0003DMG400047042, PGSC0003DMG400002359, PGSC0003DMG400000902, PGSC0003DMG400037238, PGSC0003DMG400047000, PGSC0003DMG400039279, PGSC0003DMG400007830, PGSC0003DMG401007955, PGSC0003DMG400036441, PGSC0003DMG400007733, PGSC0003DMG400014346,
PGSC0003DMG400028621, PGSC0003DMG400001069, PGSC0003DMG400005057, PGSC0003DMG400008864, PGSC0003DMG400035482, PGSC0003DMG400019573, PGSC0003DMG400014836, PGSC0003DMG400042295, PGSC0003DMG400030550, PGSC0003DMG400022354, PGSC0003DMG400000360, PGSC0003DMG400044398, PGSC0003DMG400037524, PGSC0003DMG400029302, PGSC0003DMG400027057, PGSC0003DMG400006041, PGSC0003DMG400010126, PGSC0003DMG400029080, PGSC0003DMG400008243, PGSC0003DMG400047302, PGSC0003DMG400038283, PGSC0003DMG401026117, PGSC0003DMG400017527, PGSC0003DMG400034509, PGSC0003DMG400014935,
PGSC0003DMG400000832, PGSC0003DMG400029417, PGSC0003DMG400011101, PGSC0003DMG400018177, PGSC0003DMG402014160, PGSC0003DMG400011858, PGSC0003DMG400021319, PGSC0003DMG400023477, PGSC0003DMG402002548, PGSC0003DMG400032216, PGSC0003DMG400026388, PGSC0003DMG400007738, PGSC0003DMG400043311, PGSC0003DMG400006924, PGSC0003DMG400027433, PGSC0003DMG400034679, PGSC0003DMG400005440, PGSC0003DMG400039941, PGSC0003DMG400029725, PGSC0003DMG400019633, PGSC0003DMG401023061, PGSC0003DMG400015896, PGSC0003DMG400018238, PGSC0003DMG400001428, PGSC0003DMG400038376,
PGSC0003DMG400012722, PGSC0003DMG400023561, PGSC0003DMG400035647, PGSC0003DMG400028657, PGSC0003DMG400014691, PGSC0003DMG400019258, PGSC0003DMG400010653, PGSC0003DMG400007533, PGSC0003DMG400044064, PGSC0003DMG400027250, PGSC0003DMG401027395, PGSC0003DMG400003217, PGSC0003DMG400005709, PGSC0003DMG400001352, PGSC0003DMG400039274, PGSC0003DMG400026264, PGSC0003DMG400025644, PGSC0003DMG400027639, PGSC0003DMG400015769, PGSC0003DMG400016125, PGSC0003DMG400024003, PGSC0003DMG400004063, PGSC0003DMG402032495, PGSC0003DMG400017872, PGSC0003DMG400004431,
PGSC0003DMG400002054, PGSC0003DMG400004968, PGSC0003DMG402004603, PGSC0003DMG400009949, PGSC0003DMG400022806, PGSC0003DMG400009394, PGSC0003DMG400044730, PGSC0003DMG400031811, PGSC0003DMG400028475, PGSC0003DMG400029084, PGSC0003DMG402002511, PGSC0003DMG402016414, PGSC0003DMG400044247, PGSC0003DMG400011067, PGSC0003DMG400019440, PGSC0003DMG400022659, PGSC0003DMG400021390, PGSC0003DMG400026046, PGSC0003DMG400005670, PGSC0003DMG400020556, PGSC0003DMG400003139, PGSC0003DMG400034376, PGSC0003DMG400002161, PGSC0003DMG400026327, PGSC0003DMG400020786,
PGSC0003DMG400031101, PGSC0003DMG400000675, PGSC0003DMG400031733, PGSC0003DMG400043373, PGSC0003DMG400015153, PGSC0003DMG400003343, PGSC0003DMG400039345, PGSC0003DMG400028167, PGSC0003DMG402034099, PGSC0003DMG400006435, PGSC0003DMG400007790, PGSC0003DMG400020325, PGSC0003DMG400024063, PGSC0003DMG400025026, PGSC0003DMG400021905, PGSC0003DMG400024911, PGSC0003DMG400001683, PGSC0003DMG400014961, PGSC0003DMG400015246, PGSC0003DMG401030570, PGSC0003DMG400029179, PGSC0003DMG400013629, PGSC0003DMG400009265, PGSC0003DMG400017334, PGSC0003DMG400024156,
PGSC0003DMG400030528, PGSC0003DMG400026016, PGSC0003DMG400004705, PGSC0003DMG401025920, PGSC0003DMG400027885, PGSC0003DMG400023632, PGSC0003DMG400004098, PGSC0003DMG400046136, PGSC0003DMG400001337, PGSC0003DMG400028640, PGSC0003DMG400021394, PGSC0003DMG400004868, PGSC0003DMG400027002, PGSC0003DMG400044102, PGSC0003DMG400019445, PGSC0003DMG400042588, PGSC0003DMG400009665, PGSC0003DMG400012507, PGSC0003DMG401032547, PGSC0003DMG400043791, PGSC0003DMG400028305, PGSC0003DMG400035429, PGSC0003DMG401011681, PGSC0003DMG400029544, PGSC0003DMG400041542,
PGSC0003DMG400009699, PGSC0003DMG400008202, PGSC0003DMG400019130, PGSC0003DMG402028933, PGSC0003DMG400006447, PGSC0003DMG400012816, PGSC0003DMG400025862, PGSC0003DMG400009303, PGSC0003DMG400030477, PGSC0003DMG400008382, PGSC0003DMG400003572, PGSC0003DMG400046105, PGSC0003DMG400010770, PGSC0003DMG400014708, PGSC0003DMG400007588, PGSC0003DMG400042023, PGSC0003DMG400004877, PGSC0003DMG400032117, PGSC0003DMG400038811, PGSC0003DMG400014286, PGSC0003DMG400030492, PGSC0003DMG400043005, PGSC0003DMG400040045, PGSC0003DMG400002773, PGSC0003DMG400001121,
PGSC0003DMG400037597, PGSC0003DMG400026751, PGSC0003DMG401028487, PGSC0003DMG401002548, PGSC0003DMG400001165, PGSC0003DMG400004272, PGSC0003DMG400033691, PGSC0003DMG400003623, PGSC0003DMG400004962, PGSC0003DMG400011974, PGSC0003DMG400044538, PGSC0003DMG400023074, PGSC0003DMG400018972, PGSC0003DMG400008069, PGSC0003DMG400012819, PGSC0003DMG401001341, PGSC0003DMG400025290, PGSC0003DMG400008984, PGSC0003DMG400044039, PGSC0003DMG400017459, PGSC0003DMG400025934, PGSC0003DMG402020715, PGSC0003DMG400014737, PGSC0003DMG401007871, PGSC0003DMG400000715,
PGSC0003DMG400015371, PGSC0003DMG400016826, PGSC0003DMG400003513, PGSC0003DMG402017934, PGSC0003DMG400021843, PGSC0003DMG400005873, PGSC0003DMG400023564, PGSC0003DMG400018451, PGSC0003DMG400024941, PGSC0003DMG400022484, PGSC0003DMG400003003, PGSC0003DMG400009049, PGSC0003DMG400012281, PGSC0003DMG401001828, PGSC0003DMG400020413, PGSC0003DMG400007015, PGSC0003DMG400008157, PGSC0003DMG400017853, PGSC0003DMG400030991, PGSC0003DMG400012011, PGSC0003DMG400035837, PGSC0003DMG400031241, PGSC0003DMG400011402, PGSC0003DMG400004984, PGSC0003DMG400015284,
PGSC0003DMG400010235, PGSC0003DMG400002784, PGSC0003DMG400045616, PGSC0003DMG400028009, PGSC0003DMG400033031, PGSC0003DMG400014749, PGSC0003DMG400023359, PGSC0003DMG400043954, PGSC0003DMG400014202, PGSC0003DMG400009276, PGSC0003DMG400027195, PGSC0003DMG400016197, PGSC0003DMG400023480, PGSC0003DMG400017522, PGSC0003DMG400008733, PGSC0003DMG400034835, PGSC0003DMG400046804, PGSC0003DMG400002864, PGSC0003DMG400030274, PGSC0003DMG400006642, PGSC0003DMG400006482, PGSC0003DMG400041450, PGSC0003DMG400015017, PGSC0003DMG400007571, PGSC0003DMG400025482,
PGSC0003DMG400047076, PGSC0003DMG400013009, PGSC0003DMG400018465, PGSC0003DMG400003564, PGSC0003DMG400016330, PGSC0003DMG400040253, PGSC0003DMG400009767, PGSC0003DMG400006076, PGSC0003DMG400008690, PGSC0003DMG400025344, PGSC0003DMG400029956, PGSC0003DMG400046999, PGSC0003DMG400012155, PGSC0003DMG400043223, PGSC0003DMG400046130, PGSC0003DMG400030421, PGSC0003DMG400009098, PGSC0003DMG400020235, PGSC0003DMG400017781, PGSC0003DMG400040393, PGSC0003DMG402004242, PGSC0003DMG400029625, PGSC0003DMG400042475, PGSC0003DMG400020546, PGSC0003DMG400005626,
PGSC0003DMG400028196, PGSC0003DMG400006854, PGSC0003DMG400038807, PGSC0003DMG400036346, PGSC0003DMG400039158, PGSC0003DMG401023052, PGSC0003DMG400015021, PGSC0003DMG400008737, PGSC0003DMG400025957, PGSC0003DMG400024193, PGSC0003DMG400012761, PGSC0003DMG400037031, PGSC0003DMG400021289, PGSC0003DMG400006594, PGSC0003DMG400004609, PGSC0003DMG400018098, PGSC0003DMG400000456, PGSC0003DMG400009064, PGSC0003DMG400031764, PGSC0003DMG400035366, PGSC0003DMG400021382, PGSC0003DMG400046906, PGSC0003DMG402028717, PGSC0003DMG400042174, PGSC0003DMG400010899,
PGSC0003DMG400021807, PGSC0003DMG401019059, PGSC0003DMG400011262, PGSC0003DMG400044843, PGSC0003DMG400025546, PGSC0003DMG400040864, PGSC0003DMG400000328, PGSC0003DMG402031176, PGSC0003DMG400008093, PGSC0003DMG400006259, PGSC0003DMG400002816, PGSC0003DMG400000443, PGSC0003DMG402004840, PGSC0003DMG400017738, PGSC0003DMG400007324, PGSC0003DMG400032556, PGSC0003DMG400008179, PGSC0003DMG400014423, PGSC0003DMG400008568, PGSC0003DMG400037996, PGSC0003DMG400009003, PGSC0003DMG400028123, PGSC0003DMG400016607, PGSC0003DMG400047263, PGSC0003DMG402004568,
PGSC0003DMG400001509, PGSC0003DMG400012689, PGSC0003DMG400006344, PGSC0003DMG400027601, PGSC0003DMG400026592, PGSC0003DMG400012630, PGSC0003DMG400005845, PGSC0003DMG400000738, PGSC0003DMG400013405, PGSC0003DMG400022588, PGSC0003DMG400006907, PGSC0003DMG400035173, PGSC0003DMG400040932, PGSC0003DMG400046629, PGSC0003DMG401032158, PGSC0003DMG400001751, PGSC0003DMG400014027, PGSC0003DMG400041061, PGSC0003DMG400020428, PGSC0003DMG400018460, PGSC0003DMG400024876, PGSC0003DMG400023516, PGSC0003DMG401001968, PGSC0003DMG400038596, PGSC0003DMG400000464,
PGSC0003DMG400014438, PGSC0003DMG400034724, PGSC0003DMG400038011, PGSC0003DMG400028028, PGSC0003DMG400020644, PGSC0003DMG400025279, PGSC0003DMG403024846, PGSC0003DMG400034373, PGSC0003DMG400031099, PGSC0003DMG400046500, PGSC0003DMG400018466, PGSC0003DMG400003123, PGSC0003DMG400046330, PGSC0003DMG402024548, PGSC0003DMG400022485, PGSC0003DMG400000477, PGSC0003DMG400009906, PGSC0003DMG400002870, PGSC0003DMG400019285, PGSC0003DMG400030131, PGSC0003DMG400023601, PGSC0003DMG400041475, PGSC0003DMG400037609, PGSC0003DMG400031098, PGSC0003DMG400041253,
PGSC0003DMG400007270, PGSC0003DMG400040300, PGSC0003DMG400030654, PGSC0003DMG400017783, PGSC0003DMG403029631, PGSC0003DMG400045453, PGSC0003DMG400028154, PGSC0003DMG400015670, PGSC0003DMG400030849, PGSC0003DMG400034853, PGSC0003DMG400005935, PGSC0003DMG402029307, PGSC0003DMG400002579, PGSC0003DMG400041213, PGSC0003DMG400037530, PGSC0003DMG400019290, PGSC0003DMG400017420, PGSC0003DMG400044358, PGSC0003DMG400010815, PGSC0003DMG400043620, PGSC0003DMG400012966, PGSC0003DMG400036309, PGSC0003DMG400026283, PGSC0003DMG401021461, PGSC0003DMG400012313,
PGSC0003DMG400014600, PGSC0003DMG400029939, PGSC0003DMG400010225, PGSC0003DMG400013326, PGSC0003DMG401011206, PGSC0003DMG401021084, PGSC0003DMG400009140, PGSC0003DMG400015644, PGSC0003DMG400004886, PGSC0003DMG400019154, PGSC0003DMG400008227, PGSC0003DMG400000717, PGSC0003DMG400038248, PGSC0003DMG400041703, PGSC0003DMG400036658, PGSC0003DMG400018427, PGSC0003DMG400026287, PGSC0003DMG400037440, PGSC0003DMG400032249, PGSC0003DMG400002531, PGSC0003DMG400028248, PGSC0003DMG400042211, PGSC0003DMG400020259, PGSC0003DMG400037362, PGSC0003DMG400030387,
PGSC0003DMG400014730, PGSC0003DMG400018715, PGSC0003DMG400041570, PGSC0003DMG400027857, PGSC0003DMG400003353, PGSC0003DMG400037296, PGSC0003DMG400011747, PGSC0003DMG400020164, PGSC0003DMG400002507, PGSC0003DMG400003319, PGSC0003DMG400038387, PGSC0003DMG400025346, PGSC0003DMG402020176, PGSC0003DMG400006816, PGSC0003DMG400028700, PGSC0003DMG400018263, PGSC0003DMG400007715, PGSC0003DMG400044603, PGSC0003DMG400000334, PGSC0003DMG400018054, PGSC0003DMG400027362, PGSC0003DMG400019247, PGSC0003DMG401004013, PGSC0003DMG400045097, PGSC0003DMG400002526,
PGSC0003DMG401008489, PGSC0003DMG400023192, PGSC0003DMG402027395, PGSC0003DMG400041427, PGSC0003DMG400019835, PGSC0003DMG400006298, PGSC0003DMG400022838, PGSC0003DMG400031783, PGSC0003DMG400010152, PGSC0003DMG400042400, PGSC0003DMG400039364, PGSC0003DMG400004781, PGSC0003DMG400027472, PGSC0003DMG400010548, PGSC0003DMG400036240, PGSC0003DMG400012268, PGSC0003DMG401021491, PGSC0003DMG400041136, PGSC0003DMG400036868, PGSC0003DMG400003850, PGSC0003DMG402012010, PGSC0003DMG400017918, PGSC0003DMG400011027, PGSC0003DMG400019006, PGSC0003DMG400016673,
PGSC0003DMG400001469, PGSC0003DMG400022727, PGSC0003DMG400042349, PGSC0003DMG400035964, PGSC0003DMG402016935, PGSC0003DMG400039507, PGSC0003DMG402014605, PGSC0003DMG400003662, PGSC0003DMG400013703, PGSC0003DMG400027143, PGSC0003DMG400043548, PGSC0003DMG400028809, PGSC0003DMG400028976, PGSC0003DMG400046094, PGSC0003DMG400045473, PGSC0003DMG400003837, PGSC0003DMG402001968, PGSC0003DMG400021148, PGSC0003DMG401022784, PGSC0003DMG400037142, PGSC0003DMG400043829, PGSC0003DMG400004291, PGSC0003DMG400020046, PGSC0003DMG400024983, PGSC0003DMG400043740,
PGSC0003DMG400000821, PGSC0003DMG400010763, PGSC0003DMG400027423, PGSC0003DMG400046514, PGSC0003DMG400042960, PGSC0003DMG400008571, PGSC0003DMG400019332, PGSC0003DMG400020955, PGSC0003DMG400029108, PGSC0003DMG400039047, PGSC0003DMG400038119, PGSC0003DMG400044400, PGSC0003DMG400011376, PGSC0003DMG400016265, PGSC0003DMG400000226, PGSC0003DMG400006830, PGSC0003DMG400003236, PGSC0003DMG400003891, PGSC0003DMG400001615, PGSC0003DMG400007954, PGSC0003DMG400006329, PGSC0003DMG400045123, PGSC0003DMG400046503, PGSC0003DMG400033142, PGSC0003DMG400019507,
PGSC0003DMG400029117, PGSC0003DMG400015423, PGSC0003DMG400042777, PGSC0003DMG400004030, PGSC0003DMG400011814, PGSC0003DMG402012192, PGSC0003DMG400043406, PGSC0003DMG400028422, PGSC0003DMG400046793, PGSC0003DMG400004318, PGSC0003DMG400025798, PGSC0003DMG400041203, PGSC0003DMG400002176, PGSC0003DMG400005052, PGSC0003DMG400026520, PGSC0003DMG400021454, PGSC0003DMG400015561, PGSC0003DMG400009503, PGSC0003DMG400039682, PGSC0003DMG400002916, PGSC0003DMG400031825, PGSC0003DMG400017156, PGSC0003DMG402025167, PGSC0003DMG400043061, PGSC0003DMG400031756,
PGSC0003DMG400017766, PGSC0003DMG400040135, PGSC0003DMG402029471, PGSC0003DMG400007315, PGSC0003DMG400000459, PGSC0003DMG400006022, PGSC0003DMG400040897, PGSC0003DMG400004119, PGSC0003DMG400045537, PGSC0003DMG400020827, PGSC0003DMG400012664, PGSC0003DMG402026419, PGSC0003DMG400013273, PGSC0003DMG400005017, PGSC0003DMG400016293, PGSC0003DMG400013000, PGSC0003DMG400009130, PGSC0003DMG400019536, PGSC0003DMG400023747, PGSC0003DMG400034309, PGSC0003DMG400027702, PGSC0003DMG400030086, PGSC0003DMG400034829, PGSC0003DMG400045556, PGSC0003DMG400000886,
PGSC0003DMG400034541, PGSC0003DMG400046372, PGSC0003DMG400046705, PGSC0003DMG400010388, PGSC0003DMG400014368, PGSC0003DMG401018552, PGSC0003DMG400012799, PGSC0003DMG400021606, PGSC0003DMG400046348, PGSC0003DMG400016899, PGSC0003DMG400026345, PGSC0003DMG400033139, PGSC0003DMG400010701, PGSC0003DMG400044126, PGSC0003DMG402021124, PGSC0003DMG400046375, PGSC0003DMG400019567, PGSC0003DMG400037261, PGSC0003DMG401020076, PGSC0003DMG400037458, PGSC0003DMG400005143, PGSC0003DMG400015631, PGSC0003DMG400024872, PGSC0003DMG400034726, PGSC0003DMG400040955,
MLO, PGSC0003DMG400016280, PGSC0003DMG400008989, PGSC0003DMG400004277, PGSC0003DMG400028425, PGSC0003DMG400025249, PGSC0003DMG400046986, PGSC0003DMG400011820, PGSC0003DMG400027109, PGSC0003DMG400042528, PGSC0003DMG400042494, PGSC0003DMG400039034, PGSC0003DMG400037825, PGSC0003DMG400037941, PGSC0003DMG400003202, PGSC0003DMG401014249, PGSC0003DMG400039477, PGSC0003DMG402026117, PGSC0003DMG400029731, PGSC0003DMG401015684, PGSC0003DMG400012172, PGSC0003DMG400024100, PGSC0003DMG400027532, PGSC0003DMG400003929, PGSC0003DMG400027348,
PGSC0003DMG400010769, PGSC0003DMG400007719, PGSC0003DMG400042224, PGSC0003DMG400006132, PGSC0003DMG400013207, PGSC0003DMG400042747, PGSC0003DMG400025780, PGSC0003DMG400018091, PGSC0003DMG400022753, PGSC0003DMG400014298, PGSC0003DMG400019587, PGSC0003DMG400021473, PGSC0003DMG400011633, PGSC0003DMG400046315, PGSC0003DMG400014367, PGSC0003DMG401001552, PGSC0003DMG400014136, PGSC0003DMG400002574, PGSC0003DMG400011029, PGSC0003DMG402015580, PGSC0003DMG400005261, PGSC0003DMG400002196, PGSC0003DMG400013036, PGSC0003DMG400013536, PGSC0003DMG400022985,
PGSC0003DMG400017577, PGSC0003DMG400010320, PGSC0003DMG400006276, PGSC0003DMG402005859, PGSC0003DMG400009375, PGSC0003DMG400021535, PGSC0003DMG400029086, PGSC0003DMG400021469, PGSC0003DMG400018199, PGSC0003DMG400015495, PGSC0003DMG400021516, PGSC0003DMG400034613, PGSC0003DMG400036743, PGSC0003DMG400002601, PGSC0003DMG400030780, PGSC0003DMG400043298, PGSC0003DMG400004028, PGSC0003DMG400001234, PGSC0003DMG401011387, PGSC0003DMG400020810, PGSC0003DMG400025078, PGSC0003DMG400021815, PGSC0003DMG400015636, PGSC0003DMG400017401, PGSC0003DMG401014557,
PGSC0003DMG400027664, PGSC0003DMG400008529, PGSC0003DMG400035422, PGSC0003DMG400041781, PGSC0003DMG400008754, PGSC0003DMG400009674, PGSC0003DMG400016332, PGSC0003DMG400009890, PGSC0003DMG402022117, PGSC0003DMG401027394, PGSC0003DMG401008272, PGSC0003DMG400031059, PGSC0003DMG400015447, PGSC0003DMG400000229, PGSC0003DMG400010443, PGSC0003DMG402030531, PGSC0003DMG400013491, PGSC0003DMG400042754, PGSC0003DMG400025015, PGSC0003DMG400021650, PGSC0003DMG400009225, PGSC0003DMG400026423, PGSC0003DMG400025626, PGSC0003DMG400000962, PGSC0003DMG400005741,
PGSC0003DMG400014704, PGSC0003DMG400015136, PGSC0003DMG400021414, PGSC0003DMG400021531, PGSC0003DMG400005377, PGSC0003DMG402020138, PGSC0003DMG400028973, PGSC0003DMG400013585, PGSC0003DMG400012008, PGSC0003DMG400039583, PGSC0003DMG401029471, PGSC0003DMG400006000
